Organism: Sedimentibacter saalensis. Proteins placed by automatic annotation (unreviewed entries).

Sub-pathway: L-alanine and anthranilate from L-kynurenine
Step 1 of 1: kynureninase (EC 3.7.1.3). Genes: kynU (LY60_01234, A0A562JEM3)
  3-hydroxy-L-kynurenine + H2O = 3-hydroxyanthranilate + L-alanine + H(+) [RHEA:25143]
  L-kynurenine + H2O = anthranilate + L-alanine + H(+) [RHEA:16813]

Pathway: L-kynurenine degradation (amino-acid degradation) in Sedimentibacter saalensis.
